A KEGG organism pathway
Organism: Bactrocera oleae (olive fruit fly) (Eukaryotes > Animals > Insects > Diptera)
The steps and any description are KEGG's general ones. This genome's genes are matched to them by orthology.

[Reactions]
- Retinoate => all-trans-Retinoyl-beta-glucuronide. Retinoate + UDP-glucuronate <=> all-trans-Retinoyl-beta-glucuronide + UDP (R02902, EC 2.4.1.17). Catalysed by glucuronosyltransferase: Ugt317A1 (106614487), 106616190, 106616191, 106616199, Ugt316A1 (106616285), Ugt36A1 (106617669), 106620162, 106623376, 106623379, 106626153, 106627558, 106627564, 106627569.
- 11-cis-Retinol => 11-cis-Retinyl palmitate. Palmitoyl-CoA + 11-cis-Retinol <=> CoA + 11-cis-Retinyl palmitate (R08381, EC 2.3.1.76). Catalysed by diacylglycerol O-acyltransferase 1: mdy (106627593).
- 9-cis-Retinol <=> 9-cis-Retinal. 9-cis-Retinol + NADP+ <=> 9-cis-Retinal + NADPH + H+ (R08383, EC 1.1.1.-). Catalysed by dehydrogenase/reductase SDR family member 4: Dhrs4 (106614096).
- Retinol <=> Retinal. Retinol + NAD+ <=> Retinal + NADH + H+ (R02124, EC 1.1.1.1, 1.1.1.105). Catalysed by alcohol dehydrogenase: 106618811, 106621040, Adh (106621041), 106622688, 106622689; S-(hydroxymethyl)glutathione dehydrogenase / alcohol dehydrogenase: Fdh (106616522); all-trans-retinol dehydrogenase (NAD+): 106614937, 106616302, 106616303, firl (106617100), 106623403.
- Retinol => Retinyl ester. Acyl-CoA + Retinol <=> CoA + Retinyl ester (R02366, EC 2.3.1.76). Catalysed by diacylglycerol O-acyltransferase 1: mdy.
- Retinol <=> Retinyl palmitate. Palmitoyl-CoA + Retinol <=> CoA + Retinyl palmitate (R02367, EC 2.3.1.76). Catalysed by diacylglycerol O-acyltransferase 1: mdy.
- Retinol <=> Retinal. Retinol + NADP+ <=> Retinal + NADPH + H+ (R08379, EC 1.1.1.300, 1.1.1.-). Catalysed by dehydrogenase/reductase SDR family member 4: Dhrs4.

This pathway is Retinol metabolism - Bactrocera oleae (olive fruit fly).
KEGG pathway bod00830
Class: Metabolism > Metabolism of cofactors and vitamins
